L-arginine degradation via AST pathway in Oceanisphaera profunda

Class: Amino-acid degradation. Proteins placed by automatic annotation (unreviewed entries).

Sub-pathway: L-glutamate and succinate from L-arginine
Step 2 of 5: N-succinylarginine dihydrolase (EC 3.5.3.23). Genes: astB (CBP31_01710, A0A1Y0D2R3)
  N(2)-succinyl-L-arginine + 2 H2O + 2 H(+) = N(2)-succinyl-L-ornithine + 2 NH4(+) + CO2 [RHEA:19533]
Step 4 of 5: succinylglutamate-semialdehyde dehydrogenase (EC 1.2.1.71). Genes: astD (CBP31_04215, A0A1Y0D332)
  N-succinyl-L-glutamate 5-semialdehyde + NAD(+) + H2O = N-succinyl-L-glutamate + NADH + 2 H(+) [RHEA:10812]
Step 5 of 5: succinylglutamate desuccinylase (EC 3.5.1.96). Genes: astE (CBP31_01750, A0A1Y0D1X5)
  N-succinyl-L-glutamate + H2O = L-glutamate + succinate [RHEA:15169]
